L-phenylalanine biosynthesis in Oceaniradius stylonematis

Class: Amino-acid biosynthesis. Proteins placed by automatic annotation (unreviewed entries).

Sub-pathway: phenylpyruvate from prephenate
Step 1 of 1: prephenate dehydratase (EC 4.2.1.51). Genes: DEM25_000395 (A0A3A8AGK7)
  prephenate + H(+) = 3-phenylpyruvate + CO2 + H2O [RHEA:21648]

Not placed at a step:
Other members. Genes: DEM25_008170 (A0A3A8AEC0)
